Dimethylallyl diphosphate biosynthesis in Paenibacillus xylanivorans

Class: Isoprenoid biosynthesis. Proteins placed by automatic annotation (unreviewed entries).

Sub-pathway: dimethylallyl diphosphate from (2E)-4-hydroxy-3-methylbutenyl diphosphate
Step 1 of 1: 4-hydroxy-3-methylbut-2-enyl diphosphate reductase (EC 1.17.7.4). Genes: ispH (AMS66_09075, A0A0N0C5B4)
  dimethylallyl diphosphate + 2 oxidized [2Fe-2S]-[ferredoxin] + H2O = (2E)-4-hydroxy-3-methylbut-2-enyl diphosphate + 2 reduced [2Fe-2S]-[ferredoxin] + 2 H(+) [RHEA:24825]
  isopentenyl diphosphate + 2 oxidized [2Fe-2S]-[ferredoxin] + H2O = (2E)-4-hydroxy-3-methylbut-2-enyl diphosphate + 2 reduced [2Fe-2S]-[ferredoxin] + 2 H(+) [RHEA:24488]
